UMP biosynthesis via de novo pathway in Rhodococcus maanshanensis

Class: Pyrimidine metabolism. Proteins placed by automatic annotation (unreviewed entries).

Sub-pathway: (S)-dihydroorotate from bicarbonate
Step 1 of 3: carbamoyl-phosphate synthase (glutamine-hydrolyzing) (EC 6.3.5.5); glutaminase (EC 3.5.1.2). Genes: carA (SAMN05444583_10992, A0A1H7QA42)
  hydrogencarbonate + L-glutamine + 2 ATP + H2O = carbamoyl phosphate + L-glutamate + 2 ADP + phosphate + 2 H(+) [RHEA:18633]
  L-glutamine + H2O = L-glutamate + NH4(+) [RHEA:15889]
Step 1 of 3: carbamoyl-phosphate synthase (glutamine-hydrolyzing) (EC 6.3.5.5); carbamoyl-phosphate synthase (ammonia) (EC 6.3.4.16). Genes: carB (SAMN05444583_10991, A0A1H7QB61)
  hydrogencarbonate + L-glutamine + 2 ATP + H2O = carbamoyl phosphate + L-glutamate + 2 ADP + phosphate + 2 H(+) [RHEA:18633]
  hydrogencarbonate + NH4(+) + 2 ATP = carbamoyl phosphate + 2 ADP + phosphate + 2 H(+) [RHEA:18029]
Step 2 of 3: aspartate carbamoyltransferase (EC 2.1.3.2). Genes: pyrB (SAMN05444583_10995, A0A1H7QA51)
  carbamoyl phosphate + L-aspartate = N-carbamoyl-L-aspartate + phosphate + H(+) [RHEA:20013]
Step 3 of 3: dihydroorotase (EC 3.5.2.3). Genes: pyrC (SAMN05444583_10994, A0A1H7Q9H4)
  (S)-dihydroorotate + H2O = N-carbamoyl-L-aspartate + H(+) [RHEA:24296]

Sub-pathway: orotate from (S)-dihydroorotate (quinone route)
Step 1 of 1: dihydroorotate dehydrogenase (quinone) (EC 1.3.5.2). Genes: pyrD (SAMN05444583_1375, A0A1H7Y6S6)
  (S)-dihydroorotate + a quinone = orotate + a quinol [RHEA:30187]

Sub-pathway: UMP from orotate
Step 1 of 2: orotate phosphoribosyltransferase (EC 2.4.2.10). Genes: pyrE (SAMN05444583_11173, A0A1H7RF82)
  orotidine 5'-phosphate + diphosphate = orotate + 5-phospho-alpha-D-ribose 1-diphosphate [RHEA:10380]
Step 2 of 2: orotidine-5'-phosphate decarboxylase (EC 4.1.1.23). Genes: pyrF (SAMN05444583_10990, A0A1H7Q9X9)
  orotidine 5'-phosphate + H(+) = UMP + CO2 [RHEA:11596]
